Pathway: Pertussis - Microcebus murinus (gray mouse lemur)
KEGG pathway mmur05133
Organism: Microcebus murinus (gray mouse lemur) (Eukaryotes > Animals > Mammals > Primates)
Genes are placed on KEGG's reference pathway by orthology. The organism may not use every step.
Class: Human Diseases > Infectious disease: bacterial

## Interactions and regulation (reference wiring, genes placed by orthology)
* ATP is linked to RHOA/105881031 [RHOA] (relation type not given).
* RHOA/105881031 [RHOA] indirectly activates CFL2/CFL1.
* Potassium cation is linked to the complex of CASP1 + NLRP3 + 105871038 [PYCARD] (relation type not given).
* The complex of CASP1 + NLRP3 + 105871038 [PYCARD] activates IL1B.
* 3',5'-Cyclic AMP is linked to MAPK13 group (MAPK13, MAPK14, MAPK11, MAPK12) and MAPK6/MAPK3/MAPK1 (relation type not given).
* MAPK13 group activates FOS/JUN by phosphorylation.
* MAPK6/MAPK3/MAPK1 activates FOS/JUN by phosphorylation.
* SERPING1 inhibits the complex of C1R + C1S + C1QB.
* The complex of C1R + C1S + C1QB activates the complex of C4A + C2.
* The complex of C4A + C2 indirectly activates C3 and C5/105875126 [C5].
* C4BPA/C4BPB inhibits C4A.
* IRF1 induces expression of IL12A/IL12B.
* IRF8 induces expression of IL12A/IL12B.
* TLR4 activates the complex of MYD88 + TIRAP and TICAM2/105870839 [TIRP].
* TLR4 indirectly activates MAPK6/MAPK3/MAPK1 and GNAI3/GNAI2/GNAI1 by phosphorylation.
* TICAM2/105870839 [TIRP] activates TICAM1.
* TICAM1 indirectly activates IRF3.
* GNAI3/GNAI2/GNAI1 indirectly activates MAPK13 group, MAPK8/MAPK10/MAPK9 and MAPK6/MAPK3/MAPK1 by phosphorylation.
* MAPK8/MAPK10/MAPK9 activates FOS/JUN by phosphorylation.
* MYD88 activates the complex of IRAK1 + IRAK4.
* The complex of IRAK1 + IRAK4 activates TRAF6.
* TRAF6 indirectly activates MAPK13 group and MAPK8/MAPK10/MAPK9 by phosphorylation.
* TRAF6 indirectly activates NFKB1/RELA.
* NOD1 indirectly activates IL1A/IL1B.
* IL1A/IL1B indirectly activates NOS2.

## Genes
* C1R (105869012): complement C1r subcomponent [K01330; EC 3.4.21.41]
* C1S (105869013): complement C1s subcomponent [K01331; EC 3.4.21.42]
* C2 (105858160): complement C2 isoform X1 [K01332; EC 3.4.21.43]
* CASP1 (105862475): caspase-1 [K01370; EC 3.4.22.36]
* 105858210: calmodulin-alpha-like [K02183]
* CALM2 (105867016): calmodulin [K02183]
* CALM3 (105869569): calmodulin [K02183]
* 105870055: calmodulin-like [K02183]
* CALML4 (105873434): calmodulin-like protein 4 [K02183]
* CALM1 (105876291): calmodulin [K02183]
* CALML6 (105877681): LOW QUALITY PROTEIN: calmodulin-like protein 6 [K02183]
* 105880624: caspase 3 [K02187; EC 3.4.22.56]
* CASP3 (105882502): caspase-3 isoform X2 [K02187; EC 3.4.22.56]
* NFKB1 (105874819): nuclear factor NF-kappa-B p105 subunit isoform X1 [K02580]
* TNF (105858137): tumor necrosis factor isoform X1 [K03156]
* TRAF6 (105856828): TNF receptor-associated factor 6 isoform X1 [K03175; EC 2.3.2.27]
* C1QB (105873604): complement C1q subcomponent subunit B-like [K03987]
* C4A (105858157): complement component 4 [K03989]
* C3 (105869696): complement C3 isoform X1 [K03990]
* C5 (105875124): complement component 5 [K03994]
* 105875126: complement component 5 [K03994]
* SERPING1 (105863150): C1 inhibitor [K04001]
* C4BPA (105869167): complement component 4 binding protein alpha [K04002]
* C4BPB (105869152): complement component 4 binding protein beta [K04003]
* MAPK6 (105870697): mitogen-activated protein kinase 1/3 [K04371; EC 2.7.11.24]
* MAPK3 (105871124): mitogen-activated protein kinase 3 [K04371; EC 2.7.11.24]
* MAPK1 (105877796): mitogen-activated protein kinase 1 [K04371; EC 2.7.11.24]
* FOS (105858849): proto-oncogene c-Fos [K04379]
* IL1A (105859191): interleukin-1 alpha isoform X1 [K04383]
* CD14 (105862649): monocyte differentiation antigen CD14 [K04391]
* CASP7 (105875340): caspase-7 isoform X1 [K04397; EC 3.4.22.60]
* MAPK8 (105860097): mitogen-activated protein kinase 8 isoform X1 [K04440; EC 2.7.11.24]
* MAPK10 (105864291): mitogen-activated protein kinase 8/9/10 (c-Jun N-terminal kinase) [K04440; EC 2.7.11.24]
* MAPK9 (105865754): mitogen-activated protein kinase 9 isoform X1 [K04440; EC 2.7.11.24]
* MAPK10 (105874790): mitogen-activated protein kinase 10 isoform X1 [K04440; EC 2.7.11.24]
* MAPK13 (105861389): mitogen-activated protein kinase 13 [K04441; EC 2.7.11.24]
* MAPK14 (105861390): mitogen-activated protein kinase 14 isoform X1 [K04441; EC 2.7.11.24]
* MAPK11 (105885016): mitogen-activated protein kinase 11 isoform X1 [K04441; EC 2.7.11.24]
* MAPK12 (105885017): mitogen-activated protein kinase 12 [K04441; EC 2.7.11.24]
* JUN (105882585): transcription factor AP-1 [K04448]
* RHOA (105874961): transforming protein RhoA [K04513]
* 105881031: transforming protein RhoA-like isoform X1 [K04513]
* IL1B (105859190): interleukin-1 beta [K04519]
* GNAI3 (105864008): guanine nucleotide-binding protein G(k) subunit alpha [K04630]
* GNAI2 (105874990): guanine nucleotide-binding protein G(i) subunit alpha-2 [K04630]
* GNAI1 (105879338): guanine nucleotide-binding protein G(i) subunit alpha-1 [K04630]
* MYD88 (105866806): myeloid differentiation primary response protein MyD88 [K04729]
* IRAK1 (105867330): interleukin-1 receptor-associated kinase 1 isoform X1 [K04730; EC 2.7.11.1]
* IRAK4 (105861650): interleukin-1 receptor-associated kinase 4 isoform X1 [K04733; EC 2.7.11.1]
* RELA (105878531): transcription factor p65 isoform X1 [K04735]
* LY96 (105854793): lymphocyte antigen 96 isoform X1 [K05400]
* TIRAP (105875362): toll/interleukin-1 receptor domain-containing adapter protein isoform X1 [K05403]
* IL6 (105875882): interleukin-6 [K05405]
* IL12A (105881187): interleukin-12 subunit alpha isoform X1 [K05406]
* TICAM2 (105870838): TRIF-related adaptor molecule [K05409]
* 105870839: TRIF-related adaptor molecule [K05409]
* IRF3 (105865644): interferon regulatory factor 3 isoform X1 [K05411]
* IL12B (105871571): interleukin-12 subunit beta [K05425]
* IL23A (105865330): interleukin-23 subunit alpha isoform X1 [K05426]
* IL10 (105869019): interleukin-10 [K05443]
* ITGB1 (105857729): integrin beta-1 [K05719]
* CFL2 (105855487): cofilin-2 isoform X1 [K05765]
* CFL1 (105878549): cofilin-1 isoform X1 [K05765]
* TICAM1 (105873915): LOW QUALITY PROTEIN: TIR domain-containing adapter molecule 1 [K05842]
* ITGAM (105871036): integrin alpha-M isoform X1 [K06461]
* 105876204: integrin beta-2-like [K06464]
* 105879083: LOW QUALITY PROTEIN: integrin beta-2-like [K06464]
* ITGB2 (105879643): integrin beta-2 [K06464]
* ITGA5 (105871251): integrin alpha-5 [K06484]
* NOD1 (105855112): nucleotide-binding oligomerization domain-containing protein 1 [K08727]
* IRF1 (105869950): interferon regulatory factor 1 isoform X1 [K09444]
* CXCL8 (105860250): interleukin-8 [K10030]
* 105870139: pulmonary surfactant-associated protein A [K10067]
* IRF8 (105871369): interferon regulatory factor 8 [K10155]
* TLR4 (105873668): toll-like receptor 4 isoform X1 [K10160]
* 105871038: apoptosis-associated speck-like protein containing a CARD [K12799]
* NLRP3 (105864247): NACHT, LRR and PYD domains-containing protein 3 isoform X1 [K12800]
* NOS2 (105857991): nitric oxide synthase, inducible isoform X1 [K13241; EC 1.14.13.39]
